Nitrate reduction (assimilation) in Symbiodinium natans

Class: Nitrogen metabolism. Proteins placed by automatic annotation (unreviewed entries).

Other members. Genes: niiA (SNAT2548_LOCUS4283, A0A812IG90), nasB (SNAT2548_LOCUS5276, A0A812J2R9), nasB (SNAT2548_LOCUS5277, A0A812J660), nasB (SNAT2548_LOCUS13629, A0A812M849)
